Polyprenyl Metabolism in Antarctobacter heliothermus DSM 11445
Subsystem of EMBL GEMs Antarctobacter heliothermus DSM 11445, a genome-scale metabolic model of Antarctobacter heliothermus DSM 11445. It holds 3 reactions and 2 genes.
The model file names no subsystems; reactions are grouped by the subsystem or pathway that their identifiers have in BiGG, VMH, KEGG or MetaCyc, so a group may be only a fragment of its pathway.

- Farnesyl diphosphate + 7 Isopentenyl diphosphate -> 7 Diphosphate + All trans Decaprenyl diphosphate in the cytosol. Decaprenyl synthase (EC 2.5.1.91), encoded by WP_089277707.1.
- Isopentenyl diphosphate + All trans Decaprenyl diphosphate -> Diphosphate + Undecaprenyl diphosphate in the cytosol. Undecaprenyl-diphosphate synthase, encoded by WP_089277707.1.
- 2-C-methyl-D-erythritol 2,4-cyclodiphosphate + H+ -> 1-hydroxy-2-methyl-2-(E)-butenyl 4-diphosphate + H2O in the cytosol. 2C-methyl-D-erythritol 2,4 cyclodiphosphate dehydratase, encoded by WP_089277655.1.

Genes: WP_089277707.1, WP_089277655.1